Pathway: Pyrimidine metabolism - Gossypium hirsutum (upland cotton)
KEGG pathway ghi00240
Organism: Gossypium hirsutum (upland cotton) (Eukaryotes > Plants > Eudicots > Mallow family)
Derived from the reference map by orthology, which does not show that the pathway is active here.
Class: Metabolism > Nucleotide metabolism

Pyrimidine degradation, uracil => beta-alanine, thymine => 3-aminoisobutanoate (module M00046, complete in this genome)
1. Uracil <=> 5,6-Dihydrouracil. 5,6-Dihydrouracil + NADP+ <=> Uracil + NADPH + H+ (R00978, EC 1.3.1.2). Catalysed by dihydropyrimidine dehydrogenase (NADP+): 107890863, 121206239.
2. 5,6-Dihydrouracil <=> 3-Ureidopropionate. 5,6-Dihydrouracil + H2O <=> 3-Ureidopropionate (R02269, EC 3.5.2.2). Catalysed by dihydropyrimidinase: 107938386, 107954335, 107953244, 107943436.
3. 3-Ureidopropionate => beta-Alanine. 3-Ureidopropionate + H2O <=> beta-Alanine + CO2 + Ammonia (R00905, EC 3.5.1.6). Catalysed by beta-ureidopropionase: 107928954, 107954106, 107947379, 107949737.
4. New starting compound: Thymine <=> (R)-5,6-Dihydrothymine. (R)-5,6-Dihydrothymine + NADP+ <=> Thymine + NADPH + H+ (R01415, EC 1.3.1.2). Catalysed by dihydropyrimidine dehydrogenase (NADP+): 107890863, 121206239.
5. (R)-5,6-Dihydrothymine <=> (R)-3-Ureidoisobutyrate. (R)-5,6-Dihydrothymine + H2O <=> (R)-3-Ureidoisobutyrate (R03055, EC 3.5.2.2). Catalysed by dihydropyrimidinase: 107938386, 107954335, 107953244, 107943436.
6. (R)-3-Ureidoisobutyrate => (R)-3-Amino-2-methylpropanoate. (R)-3-Ureidoisobutyrate + H2O <=> (R)-3-Amino-2-methylpropanoate + CO2 + Ammonia (R04666, EC 3.5.1.6). Catalysed by beta-ureidopropionase: 107928954, 107954106, 107947379, 107949737.

Pyrimidine deoxyribonucleotide biosynthesis, UDP => dTTP (module M00938, complete in this genome)
1. UDP => dUDP. dUDP + Thioredoxin disulfide + H2O <=> Thioredoxin + UDP (R02018, EC 1.17.4.1). Catalysed by ribonucleoside-diphosphate reductase subunit M1: 107890889, 107925060, 107922452, 107950594; ribonucleoside-diphosphate reductase subunit M2: 107904823, 107914143, 107927807, 107943553, 107937090, 107897287.
2. dUDP <=> dUTP. ATP + dUDP <=> ADP + dUTP (R02331, EC 2.7.4.6). Catalysed by nucleoside-diphosphate kinase: 107895952, 107934002, 107945569, 107931375, 107929627, 107900804, 121221071, 121224342.
3. dUTP => dUMP. dUTP + H2O <=> dUMP + Diphosphate (R02100, EC 3.6.1.23). Catalysed by dUTP diphosphatase: 107960408, 107905417.
4. dUMP => dTMP. dUMP + 5,10-Methylenetetrahydrofolate <=> Dihydrofolate + dTMP (R02101, EC 2.1.1.45). Catalysed by dihydrofolate reductase / thymidylate synthase: 107928896, 107927990, 107908795, 107937003, 107905452.
5. dTMP => dTDP. ATP + dTMP <=> ADP + dTDP (R02094, EC 2.7.4.9). Catalysed by dTMP kinase: 107912769, 107953926, 107936606, 107912905.
6. dTDP <=> dTTP. ATP + dTDP <=> ADP + dTTP (R02093, EC 2.7.4.6). Catalysed by nucleoside-diphosphate kinase: 107895952, 107934002, 107945569, 107931375, 107929627, 107900804, 121221071, 121224342.

Pyrimidine ribonucleotide biosynthesis, UMP => UDP/UTP,CDP/CTP (module M00052, complete in this genome)
1. UMP <=> UDP. ATP + UMP <=> ADP + UDP (R00158, EC 2.7.4.14, 2.7.4.22). Catalysed by uridylate kinase: 107911173, 107946290, 107921013; UMP-CMP kinase: 107920073, 107946852, 107933483, 107904290, 107933299, 121216211.
2. UDP <=> UTP. ATP + UDP <=> ADP + UTP (R00156, EC 2.7.4.6). Catalysed by nucleoside-diphosphate kinase: 107895952, 107934002, 107945569, 107931375, 107929627, 107900804, 121221071, 121224342.
3. UTP => CTP. ATP + UTP + Ammonia <=> ADP + Orthophosphate + CTP (R00571, EC 6.3.4.2). Catalysed by CTP synthase: 107922307, 107917886, 107893545, 107912341, 107917193, 107920278, 107945267, 107924592, 107949559, 107927404. Alternatively: ATP + UTP + L-Glutamine + H2O <=> ADP + Orthophosphate + CTP + L-Glutamate (R00573, EC 6.3.4.2). Catalysed by CTP synthase: 107922307, 107917886, 107893545, 107912341, 107917193, 107920278, 107945267, 107924592, 107949559, 107927404.
4. CTP <=> CDP. ATP + CDP <=> ADP + CTP (R00570, EC 2.7.4.6). Catalysed by nucleoside-diphosphate kinase: 107895952, 107934002, 107945569, 107931375, 107929627, 107900804, 121221071, 121224342.

Deoxyribonucleotide biosynthesis, ADP/GDP/CDP/UDP => dATP/dGTP/dCTP/dUTP (module M00053, complete in this genome)
1. ADP => dADP. dADP + Thioredoxin disulfide + H2O <=> Thioredoxin + ADP (R02017, EC 1.17.4.1). Catalysed by ribonucleoside-diphosphate reductase subunit M1: 107890889, 107925060, 107922452, 107950594; ribonucleoside-diphosphate reductase subunit M2: 107904823, 107914143, 107927807, 107943553, 107937090, 107897287.
2. dADP => dATP. ATP + dADP <=> ADP + dATP (R01137, EC 2.7.4.6). Catalysed by nucleoside-diphosphate kinase: 107895952, 107934002, 107945569, 107931375, 107929627, 107900804, 121221071, 121224342.
3. New starting compound: GDP => dGDP. dGDP + Thioredoxin disulfide + H2O <=> GDP + Thioredoxin (R02019, EC 1.17.4.1). Catalysed by ribonucleoside-diphosphate reductase subunit M1: 107890889, 107925060, 107922452, 107950594; ribonucleoside-diphosphate reductase subunit M2: 107904823, 107914143, 107927807, 107943553, 107937090, 107897287.
4. dGDP => dGTP. ATP + dGDP <=> ADP + dGTP (R01857, EC 2.7.4.6). Catalysed by nucleoside-diphosphate kinase: 107895952, 107934002, 107945569, 107931375, 107929627, 107900804, 121221071, 121224342.
5. New starting compound: CDP => dCDP. dCDP + Thioredoxin disulfide + H2O <=> Thioredoxin + CDP (R02024, EC 1.17.4.1). Catalysed by ribonucleoside-diphosphate reductase subunit M1: 107890889, 107925060, 107922452, 107950594; ribonucleoside-diphosphate reductase subunit M2: 107904823, 107914143, 107927807, 107943553, 107937090, 107897287.
6. dCDP <=> dCTP. ATP + dCDP <=> ADP + dCTP (R02326, EC 2.7.4.6). Catalysed by nucleoside-diphosphate kinase: 107895952, 107934002, 107945569, 107931375, 107929627, 107900804, 121221071, 121224342.
7. New starting compound: UDP => dUDP. Reaction R02018 (107890889, 107925060, 107922452, 107950594, 107904823, 107914143, 107927807, 107943553, 107937090, 107897287), as in step 1 of module M00938.
8. dUDP <=> dUTP. Reaction R02331 (107895952, 107934002, 107945569, 107931375, 107929627, 107900804, 121221071, 121224342), as in step 2 of module M00938.

Further reactions
L-Glutamine => Carbamoyl phosphate. 2 ATP + L-Glutamine + HCO3- + H2O <=> 2 ADP + Orthophosphate + L-Glutamate + Carbamoyl phosphate (R00575, EC 6.3.5.5). Catalysed by carbamoyl-phosphate synthase large subunit: 107939191, 107917754; carbamoyl-phosphate synthase small subunit: 107890357, 107911660, 107913712, 107899531.
Carbamoyl phosphate => N-Carbamoyl-L-aspartate. Carbamoyl phosphate + L-Aspartate <=> Orthophosphate + N-Carbamoyl-L-aspartate (R01397, EC 2.1.3.2). Catalysed by aspartate carbamoyltransferase catalytic subunit: 107932784, 107903467.
N-Carbamoyl-L-aspartate <=> (S)-Dihydroorotate. (S)-Dihydroorotate + H2O <=> N-Carbamoyl-L-aspartate (R01993, EC 3.5.2.3). Catalysed by dihydroorotase: 107911712, 107924314.
(S)-Dihydroorotate <=> Orotate. (S)-Dihydroorotate + Quinone <=> Orotate + Hydroquinone (R01868, EC 1.3.5.2). Catalysed by dihydroorotate dehydrogenase: 107909020, 107886882.
Orotate + 5-Phospho-alpha-D-ribose 1-diphosphate <=> Orotidine 5'-phosphate. Orotidine 5'-phosphate + Diphosphate <=> Orotate + 5-Phospho-alpha-D-ribose 1-diphosphate (R01870, EC 2.4.2.10). Catalysed by uridine monophosphate synthetase: 107903544, 107952158, 107895284, 107920502.
Orotidine 5'-phosphate => UMP. Orotidine 5'-phosphate <=> UMP + CO2 (R00965, EC 4.1.1.23). Catalysed by uridine monophosphate synthetase: 107903544, 107952158, 107895284, 107920502.
Uracil => UMP. UMP + Diphosphate <=> Uracil + 5-Phospho-alpha-D-ribose 1-diphosphate (R00966, EC 2.4.2.9). Catalysed by uracil phosphoribosyltransferase: 107891077, 107889637.
UMP => Uridine. UMP + H2O <=> Uridine + Orthophosphate (R00963, EC 3.1.3.5). Catalysed by 5'/3'-nucleotidase: 107937248, 107901102, 107888860, 107916387, 107897726, 107933625, 107897011, 107891934, 107891936, 121208598.
Uridine => UMP. ATP + Uridine <=> ADP + UMP (R00964, EC 2.7.1.48). Catalysed by uridine kinase: 107892169, 107926002, 107896206, 107888854, 107922201, 107920627, 107903412, 107895166, 107926510, 107926513, 107896719, 107931072, 107934769, 107946344, 107895040, 107951196, 107946569, 107920816, 121213850.
Uracil <=> Pseudouridine 5'-phosphate. Uracil + D-Ribose 5-phosphate <=> Pseudouridine 5'-phosphate + H2O (R01055, EC 4.2.1.70). Catalysed by pseudouridylate synthase: 107954308, 121232229.
Uridine => UMP. UTP + Uridine <=> UDP + UMP (R00967). Catalysed by uridine kinase: 107892169, 107926002, 107896206, 107888854, 107922201, 107920627, 107903412, 107895166, 107926510, 107926513, 107896719, 107931072, 107934769, 107946344, 107895040, 107951196, 107946569, 107920816, 121213850.
Uridine => UMP. GTP + Uridine <=> GDP + UMP (R00968, EC 2.7.1.48). Catalysed by uridine kinase: 107892169, 107926002, 107896206, 107888854, 107922201, 107920627, 107903412, 107895166, 107926510, 107926513, 107896719, 107931072, 107934769, 107946344, 107895040, 107951196, 107946569, 107920816, 121213850.
Uridine => UMP. ITP + Uridine <=> IDP + UMP (R00970). Catalysed by uridine kinase: 107892169, 107926002, 107896206, 107888854, 107922201, 107920627, 107903412, 107895166, 107926510, 107926513, 107896719, 107931072, 107934769, 107946344, 107895040, 107951196, 107946569, 107920816, 121213850.
Uridine => Uracil. Uridine + H2O <=> Uracil + D-Ribose (R01080, EC 3.2.2.3). Catalysed by uridine nucleosidase: 107948972, 107899602, 107908702, 107889551, 107948468, 121216165.
Uridine => UMP. dGTP + Uridine <=> dGDP + UMP (R01880). Catalysed by uridine kinase: 107892169, 107926002, 107896206, 107888854, 107922201, 107920627, 107903412, 107895166, 107926510, 107926513, 107896719, 107931072, 107934769, 107946344, 107895040, 107951196, 107946569, 107920816, 121213850.
Uridine => UMP. dTTP + Uridine <=> dTDP + UMP (R02097). Catalysed by uridine kinase: 107892169, 107926002, 107896206, 107888854, 107922201, 107920627, 107903412, 107895166, 107926510, 107926513, 107896719, 107931072, 107934769, 107946344, 107895040, 107951196, 107946569, 107920816, 121213850.
Uridine => UMP. dCTP + Uridine <=> dCDP + UMP (R02327). Catalysed by uridine kinase: 107892169, 107926002, 107896206, 107888854, 107922201, 107920627, 107903412, 107895166, 107926510, 107926513, 107896719, 107931072, 107934769, 107946344, 107895040, 107951196, 107946569, 107920816, 121213850.
Uridine => UMP. dUTP + Uridine <=> dUDP + UMP (R02332). Catalysed by uridine kinase: 107892169, 107926002, 107896206, 107888854, 107922201, 107920627, 107903412, 107895166, 107926510, 107926513, 107896719, 107931072, 107934769, 107946344, 107895040, 107951196, 107946569, 107920816, 121213850.
UDP => UMP. UDP + H2O <=> UMP + Orthophosphate (R00155, EC 3.6.1.5). Catalysed by apyrase: 107940657, 107919991, 107920112, 107902190; apyrase: 107937027, 107892437, 107961896, 107893168.
dUMP => dUDP. ATP + dUMP <=> ADP + dUDP (R02098, EC 2.7.4.9). Catalysed by dTMP kinase: 107912769, 107953926, 107936606, 107912905.
dUMP => Deoxyuridine. dUMP + H2O <=> Deoxyuridine + Orthophosphate (R02102, EC 3.1.3.5, 3.1.3.89). Catalysed by 5'/3'-nucleotidase: 107937248, 107901102, 107888860, 107916387, 107897726, 107933625, 107897011, 107891934, 107891936, 121208598; 5'-deoxynucleotidase: 107920365, 107899688, 107957134, 107925439.
Deoxyuridine => dUMP. ATP + Deoxyuridine <=> ADP + dUMP (R02099, EC 2.7.1.21). Catalysed by thymidine kinase: 107912609, 107963718, 107922966, 107960161.
dTMP => Thymidine. dTMP + H2O <=> Thymidine + Orthophosphate (R01569, EC 3.1.3.5, 3.1.3.89). Catalysed by 5'/3'-nucleotidase: 107937248, 107901102, 107888860, 107916387, 107897726, 107933625, 107897011, 107891934, 107891936, 121208598; 5'-deoxynucleotidase: 107920365, 107899688, 107957134, 107925439.
Thymidine => dTMP. ATP + Thymidine <=> ADP + dTMP (R01567, EC 2.7.1.21). Catalysed by thymidine kinase: 107912609, 107963718, 107922966, 107960161.
dTDP => dTMP. dTDP + H2O <=> dTMP + Orthophosphate (R02092, EC 3.6.1.5). Catalysed by apyrase: 107940657, 107919991, 107920112, 107902190; apyrase: 107937027, 107892437, 107961896, 107893168.
dTTP => dTDP. dTTP + H2O <=> dTDP + Orthophosphate (R02095, EC 3.6.1.5). Catalysed by apyrase: 107940657, 107919991, 107920112, 107902190; apyrase: 107937027, 107892437, 107961896, 107893168.
dTTP => dTMP. dTTP + H2O <=> dTMP + Diphosphate (R11323, EC 3.6.1.9). Catalysed by ectonucleotide pyrophosphatase/phosphodiesterase family member 1/3: 107901121, 107887253, 107937730.
UTP => UDP. UTP + H2O <=> UDP + Orthophosphate (R00159, EC 3.6.1.5). Catalysed by apyrase: 107940657, 107919991, 107920112, 107902190; apyrase: 107937027, 107892437, 107961896, 107893168.
UTP => UMP. UTP + H2O <=> UMP + Diphosphate (R00662, EC 3.6.1.9). Catalysed by ectonucleotide pyrophosphatase/phosphodiesterase family member 1/3: 107901121, 107887253, 107937730.
CTP => CMP. CTP + H2O <=> CMP + Diphosphate (R00515, EC 3.6.1.9). Catalysed by ectonucleotide pyrophosphatase/phosphodiesterase family member 1/3: 107901121, 107887253, 107937730.
Cytidine => CMP. ATP + Cytidine <=> ADP + CMP (R00513, EC 2.7.1.48). Catalysed by uridine kinase: 107892169, 107926002, 107896206, 107888854, 107922201, 107920627, 107903412, 107895166, 107926510, 107926513, 107896719, 107931072, 107934769, 107946344, 107895040, 107951196, 107946569, 107920816, 121213850.
CMP => Cytidine. CMP + H2O <=> Cytidine + Orthophosphate (R00511, EC 3.1.3.5, 3.1.3.91). Catalysed by 5'/3'-nucleotidase: 107937248, 107901102, 107888860, 107916387, 107897726, 107933625, 107897011, 107891934, 107891936, 121208598; 7-methylguanosine nucleotidase: 107904381, 107904775.
Cytidine => CMP. UTP + Cytidine <=> UDP + CMP (R00516). Catalysed by uridine kinase: 107892169, 107926002, 107896206, 107888854, 107922201, 107920627, 107903412, 107895166, 107926510, 107926513, 107896719, 107931072, 107934769, 107946344, 107895040, 107951196, 107946569, 107920816, 121213850.
CMP <=> CDP. ATP + CMP <=> ADP + CDP (R00512, EC 2.7.4.14). Catalysed by UMP-CMP kinase: 107920073, 107946852, 107933483, 107904290, 107933299, 121216211.
CDP => CMP. CDP + H2O <=> CMP + Orthophosphate (R00514, EC 3.6.1.5). Catalysed by apyrase: 107940657, 107919991, 107920112, 107902190; apyrase: 107937027, 107892437, 107961896, 107893168.
dCTP => dCMP. dCTP + H2O <=> dCMP + Diphosphate (R01668, EC 3.6.1.12). Catalysed by dCTP diphosphatase: 107927354, 107923131, 107956611, 107956868, 107912523, 107934822, 107953463, 107949257, 107915870, 121232099, 121232152.
dCMP => dUMP. dCMP + H2O <=> dUMP + Ammonia (R01663, EC 3.5.4.12). Catalysed by dCMP deaminase: 107913427, 121224273.
dCMP => Deoxycytidine. dCMP + H2O <=> Deoxycytidine + Orthophosphate (R01664, EC 3.1.3.5, 3.1.3.89). Catalysed by 5'/3'-nucleotidase: 107937248, 107901102, 107888860, 107916387, 107897726, 107933625, 107897011, 107891934, 107891936, 121208598; 5'-deoxynucleotidase: 107920365, 107899688, 107957134, 107925439.
dCMP <=> dCDP. ATP + dCMP <=> ADP + dCDP (R01665, EC 2.7.4.14). Catalysed by UMP-CMP kinase: 107920073, 107946852, 107933483, 107904290, 107933299, 121216211.
2'-Deoxy-5-hydroxymethylcytidine-5'-diphosphate => 2'-Deoxy-5-hydroxymethylcytidine-5'-triphosphate. 2'-Deoxy-5-hydroxymethylcytidine-5'-diphosphate + ATP <=> 2'-Deoxy-5-hydroxymethylcytidine-5'-triphosphate + ADP (R00139, EC 2.7.4.6). Catalysed by nucleoside-diphosphate kinase: 107895952, 107934002, 107945569, 107931375, 107929627, 107900804, 121221071, 121224342.
Deoxycytidine => Deoxyuridine. Deoxycytidine + H2O <=> Deoxyuridine + Ammonia (R02485, EC 3.5.4.5). Catalysed by cytidine deaminase: 107893328, 107907145, 107937702, 107932848, 107932068, 107940205.
Cytidine => CMP. GTP + Cytidine <=> GDP + CMP (R00517, EC 2.7.1.48). Catalysed by uridine kinase: 107892169, 107926002, 107896206, 107888854, 107922201, 107920627, 107903412, 107895166, 107926510, 107926513, 107896719, 107931072, 107934769, 107946344, 107895040, 107951196, 107946569, 107920816, 121213850.
Cytidine => CMP. dATP + Cytidine <=> dADP + CMP (R01548). Catalysed by uridine kinase: 107892169, 107926002, 107896206, 107888854, 107922201, 107920627, 107903412, 107895166, 107926510, 107926513, 107896719, 107931072, 107934769, 107946344, 107895040, 107951196, 107946569, 107920816, 121213850.
Cytidine => Uridine. Cytidine + H2O <=> Uridine + Ammonia (R01878, EC 3.5.4.5). Catalysed by cytidine deaminase: 107893328, 107907145, 107937702, 107932848, 107932068, 107940205.
Cytidine => CMP. dGTP + Cytidine <=> dGDP + CMP (R02091). Catalysed by uridine kinase: 107892169, 107926002, 107896206, 107888854, 107922201, 107920627, 107903412, 107895166, 107926510, 107926513, 107896719, 107931072, 107934769, 107946344, 107895040, 107951196, 107946569, 107920816, 121213850.
Cytidine => CMP. dCTP + Cytidine <=> dCDP + CMP (R02371). Catalysed by uridine kinase: 107892169, 107926002, 107896206, 107888854, 107922201, 107920627, 107903412, 107895166, 107926510, 107926513, 107896719, 107931072, 107934769, 107946344, 107895040, 107951196, 107946569, 107920816, 121213850.
Cytidine => CMP. dUTP + Cytidine <=> dUDP + CMP (R02372). Catalysed by uridine kinase: 107892169, 107926002, 107896206, 107888854, 107922201, 107920627, 107903412, 107895166, 107926510, 107926513, 107896719, 107931072, 107934769, 107946344, 107895040, 107951196, 107946569, 107920816, 121213850.
CTP => CDP. CTP + H2O <=> CDP + Orthophosphate (R00569, EC 3.6.1.5). Catalysed by apyrase: 107940657, 107919991, 107920112, 107902190; apyrase: 107937027, 107892437, 107961896, 107893168.
P1,P4-Bis(5'-uridyl) tetraphosphate => UTP. P1,P4-Bis(5'-uridyl) tetraphosphate + H2O <=> UTP + UMP (R00969, EC 3.6.1.17). Catalysed by bis(5'-nucleosidyl)-tetraphosphatase: 107911549, 121228296.
3'-UMP => Uridine. 3'-UMP + H2O <=> Uridine + Orthophosphate (R01877, EC 3.1.3.6). Catalysed by 5'/3'-nucleotidase: 107937248, 107901102, 107888860, 107916387, 107897726, 107933625, 107897011, 107891934, 107891936, 121208598.
3'-CMP => Cytidine. 3'-CMP + H2O <=> Cytidine + Orthophosphate (R02370, EC 3.1.3.6). Catalysed by 5'/3'-nucleotidase: 107937248, 107901102, 107888860, 107916387, 107897726, 107933625, 107897011, 107891934, 107891936, 121208598.

Compounds on the reference map, across all species
UDP; DNA; RNA; CMP; CTP; L-Glutamine; UTP; Urea; beta-Alanine; UMP; Uracil; CDP; 5-Phospho-alpha-D-ribose 1-diphosphate; Carbamoyl phosphate; Thymine; Thymidine; 3-Oxopropanoate; dCMP; Orotate; Uridine; (S)-Dihydroorotate; dTDP; dTMP; dUMP; Cytosine; Malonate; 5,6-Dihydrouracil; N-Carbamoyl-L-aspartate; dCTP; dTTP; dUTP; Cytidine; Deoxyuridine; 2-Deoxy-D-ribose 1-phosphate; dCDP; Barbiturate; Deoxycytidine; 3',5'-Cyclic CMP; 3-Hydroxypropanoate; Orotidine 5'-phosphate; Pseudouridine 5'-phosphate; (R)-3-Amino-2-methylpropanoate; dUDP; 3'-UMP; Carbamate; Pseudouridine; Methylmalonate; 2',3'-Cyclic CMP; 2',3'-Cyclic UMP; 5-Methylcytosine; 3-Ureidopropionate; 5-Hydroxymethyldeoxycytidylate; 5-Methylbarbiturate; 3'-CMP; P1,P4-Bis(5'-uridyl) tetraphosphate; 2'-Deoxy-5-hydroxymethylcytidine-5'-diphosphate; 2'-Deoxy-5-hydroxymethylcytidine-5'-triphosphate; 3-Oxo-3-ureidopropanoate; (Z)-3-Ureidoacrylate peracid; (Z)-3-Peroxyaminoacrylate; Aminoacrylate; Ureidoacrylate; 3-Oxo-3-ureidoisobutyrate; (R)-5,6-Dihydrothymine; (R)-3-Ureidoisobutyrate; 3',5'-Cyclic UMP

Modules complete in this genome
Pyrimidine degradation, uracil => beta-alanine, thymine => 3-aminoisobutanoate (M00046)
Pyrimidine ribonucleotide biosynthesis, UMP => UDP/UTP,CDP/CTP (M00052)
Deoxyribonucleotide biosynthesis, ADP/GDP/CDP/UDP => dATP/dGTP/dCTP/dUTP (M00053)
Pyrimidine deoxyribonucleotide biosynthesis, UDP => dTTP (M00938)

Related pathways
Pentose phosphate pathway; Arginine biosynthesis; Alanine, aspartate and glutamate metabolism; Valine, leucine and isoleucine degradation; beta-Alanine metabolism
